A KEGG organism pathway
Organism: Desulfarculus baarsii (Prokaryotes > Bacteria > Thermodesulfobacteriota > Desulfarculus)
Genes are placed on KEGG's reference pathway by orthology. The organism may not use every step.

Reactions
O-Phospho-4-hydroxy-L-threonine => 2-Amino-3-oxo-4-phosphonooxybutyrate. O-Phospho-4-hydroxy-L-threonine + NAD+ <=> 2-Amino-3-oxo-4-phosphonooxybutyrate + NADH + H+ (R05681, EC 1.1.1.262). Catalysed by 4-hydroxythreonine-4-phosphate dehydrogenase: Deba_2731.
2-Amino-3-oxo-4-phosphonooxybutyrate => 3-Amino-2-oxopropyl phosphate. 2-Amino-3-oxo-4-phosphonooxybutyrate <=> 3-Amino-2-oxopropyl phosphate + CO2 (R07406, EC 1.1.1.262). Catalysed by 4-hydroxythreonine-4-phosphate dehydrogenase: Deba_2731.
3-Amino-2-oxopropyl phosphate => Pyridoxine phosphate. 3-Amino-2-oxopropyl phosphate + 1-Deoxy-D-xylulose 5-phosphate <=> Pyridoxine phosphate + Orthophosphate + 2 H2O (R05838, EC 2.6.99.2). Catalysed by pyridoxine 5-phosphate synthase: Deba_0948.
O-Phospho-4-hydroxy-L-threonine => 4-Hydroxy-L-threonine. O-Phospho-4-hydroxy-L-threonine + H2O <=> 4-Hydroxy-L-threonine + Orthophosphate (R05086, EC 4.2.3.1). Catalysed by threonine synthase: Deba_1359.

The pathway described above: Vitamin B6 metabolism - Desulfarculus baarsii
KEGG pathway dbr00750
Class: Metabolism > Metabolism of cofactors and vitamins
